Organism: Escherichia coli O127:H6 str. E2348/69. Proteins placed by automatic annotation (unreviewed entries).

Member: UDP-N-acetylmuramate L-alanyl-gamma-D-glutamyl-meso-2,6-diaminoheptanedioate ligase (EC 6.3.2.45). Genes: mpl (E2348C_4559, B7UQP3)
  UDP-N-acetyl-alpha-D-muramate + L-alanyl-gamma-D-glutamyl-meso-2,6-diaminopimelate + ATP = UDP-N-acetyl-alpha-D-muramoyl-L-alanyl-gamma-D-glutamyl-meso-2,6-diaminopimelate + ADP + phosphate + H(+) [RHEA:29563]

Pathway: peptidoglycan recycling (cell wall biogenesis) in Escherichia coli O127:H6 str. E2348/69.
